Organism: Pseudomonas fluorescens SBW25
Source: PFLU216595Cyc 22.5 (computationally predicted pathway/genome database)

Reaction steps:
1. H+ + L-arginine => CO2 + agmatine (EC 4.1.1.19)
   enzyme: arginine decarboxylase, encoded by speA (PFLU_RS03080)
2. H2O + agmatine => urea + putrescine (EC 3.5.3.11)
   enzyme: agmatinase, encoded by speB (PFLU_RS22120)

Genes (2): speA, speB

The pathway described above is: L-arginine degradation III (arginine decarboxylase/agmatinase pathway)

Identifier: PWY0-823
Pathway class: L-arginine Degradation
Evidence: computational
